# Chromatin organisation > post-translational histone modification > histone lysine methylation > AOD group histone demethylase activities > lysine-specific demethylase (LDL/KDM1)

Organism: Tripterygium wilfordii
Source: MapMan bin assignment (PLAZA 5.0)

Genes assigned to this bin (3):
- TWI12G0961
- TWI38G0024
- TWI39G0108

Identifier: 12.3.3.7.1
Parent bin: Chromatin organisation > post-translational histone modification > histone lysine methylation > AOD group histone demethylase activities
